Pathway: Nonribosomal peptide structures - Clostridiales bacterium FE2010
KEGG pathway cbaf01054
Organism: Clostridiales bacterium FE2010 (Prokaryotes > Bacteria > Clostridia > unclassified Eubacteriales)
Derived from the reference map by orthology, which does not show that the pathway is active here.
Class: Metabolism > Metabolism of terpenoids and polyketides

[Genes]
  JS518_06485: amino acid racemase [K01779; EC 5.1.1.13]

[Compounds on the reference map, across all species]
L-Serine; Viomycin; Bleomycin B2; Microcystin LR; Gramicidin S; Pristinamycin IA; Mycosubtilin; Tyrocidine; Fengycin; Surfactin; Lichenysin D; Iturin A; Bacillomycin D; Syringomycin; Bacitracin A; Aminomalonyl-[acp]; Colibactin
